# RNA processing > RNA homeostasis > Exosome complex > associated co-factor activities > exoribonuclease (RRP44a)

Organism: Arabidopsis thaliana
Source: MapMan bin assignment (MapMan store resource 532)

Genes assigned to this bin (1):
- EMB2763 (ribonuclease II family protein)

Identifier: 16.4.2.2.2
Parent bin: RNA processing > RNA homeostasis > Exosome complex > associated co-factor activities
